EMBL GEMs Dokdonia pacifica DSM 25597: Lipids
Organism: Dokdonia pacifica DSM 25597
7 reactions and 7 genes.
The model file names no subsystems; reactions are grouped by the subsystem or pathway that their identifiers have in BiGG, VMH, KEGG or MetaCyc, so a group may be only a fragment of its pathway.

1. Acetyl CoA C acyltransferase  decanoyl CoA, EC 2.3.1.16
   Acetyl-CoA + Decanoyl CoA <-> 3-Oxododecanoyl-CoA + CoA  (cytosol)
   Genes: WP_089373958.1

2. Acetyl CoA C acyltransferase  dodecanoyl CoA
   Acetyl-CoA + Dodecanoyl CoA n C120CoA <-> 3-Oxotetradecanoyl-CoA + CoA  (cytosol)
   Genes: WP_089373958.1

3. Acyl CoA dehydrogenase  2 methylbutnoyl CoA, EC 1.3.99.2
   O2 + 2 2-Methylbutanoyl-CoA -> 2 H2O + 2 Trans-2-Methylbut-2-enoyl-CoA  (cytosol)
   Genes: WP_089373481.1 or WP_089373959.1

4. Acyl CoA dehydrogenase  decanoyl CoA, EC 1.1.1, 1.3.99.3
   NAD+ + Decanoyl CoA <-> Trans-Dec-2-enoyl-CoA + H+ + NADH  (cytosol)
   Genes: WP_089372840.1

5. Acyl CoA dehydrogenase  dodecanoyl CoA
   NAD+ + Dodecanoyl CoA n C120CoA <-> H+ + NADH + Trans Dodec 2 enoyl CoA  (cytosol)
   Genes: WP_089372840.1

6. 3 hydroxyacyl CoA dehydrogenase
   NAD+ + 3-Hydroxy-2-methylpropanoate -> H+ + NADH + S Methylmalonate semialdehyde  (cytosol)
   Genes: WP_089373956.1

7. B-ketoacyl synthetase (n-C14:0), EC 2.3.1.41
   Acetyl-CoA + 17 H+ + 6 Malonyl-CoA + 12 NADPH -> 6 CO2 + 7 CoA + 5 H2O + 12 NADP+ + Tetradecanoate (n-C14:0)  (cytosol)
   Genes: WP_089370279.1 and WP_089372898.1